# Cell division > meiotic recombination > meiotic crossover > class I interference-sensitive crossover pathway > DNA helicase (RCK/MER3)

Organism: Oryza sativa Japonica Group
Source: MapMan bin assignment (MapMan store resource 541)

Genes assigned to this bin (1):
- LOC4329993 (ATP-dependent DNA helicase MER3 homolog)

Identifier: 13.3.5.1.1
Parent bin: Cell division > meiotic recombination > meiotic crossover > class I interference-sensitive crossover pathway
